# A6JF56
Organism: Rattus norvegicus (translated from human by orthology)
Identifier: A6JF56

Regulation collected from pathway and interaction resources:
1. A6K3Z7 activates A6JF56 [CellCall, CellTalkDB, EMBRACE, Fantom5, HPMR, KEGG, Ramilowski2015, SIGNOR, STRING, Wang, connectomeDB2020, iTALK; PMID 12606401, 15531507]
2. Acvr2b activates A6JF56 [SignaLink3; PMID 16446785, 23331499]
3. Cripto acts on A6JF56 [CellTalkDB, Cellinker, EMBRACE, Fantom5, HPRD, Ramilowski2015, STRING, iTALK; PMID 11485994]
4. Gdf11 (Growth/differentiation factor 11) acts on A6JF56 [Cellinker; PMID 16845371]
5. Inhba (Inhibin beta A chain) activates A6JF56 [CellCall, Guide2Pharma, KEGG, connectomeDB2020; PMID 15196700]
6. Inhbb (Inhibin beta B chain) activates A6JF56 [CellCall, CellTalkDB, EMBRACE, Fantom5, Guide2Pharma, HPRD, Ramilowski2015, connectomeDB2020, iTALK; PMID 15196700]
7. Signalling regulators without a cited paper, each activates A6JF56: A0A0U1RS23, F1MAE8, Gdf10, Gdf3, Gdf9, Inha [Guide2Pharma]; A0A8I5XW94, A6IW39, Frzb [KEGG]
8. Signalling regulators without a cited paper, each inhibits A6JF56: Smad3 [Wang]
9. A0A8I5ZMQ8 induces transcription of A6JF56 [DoRothEA-A, ORegAnno, PAZAR, DoRothEA confidence A; PMID 22951020]
10. Foxp3 regulates transcription of A6JF56 [HTRIdb; PMID 20554955]